One subsystem of AGORA2 uncultured Ruminococcus sp ERR1022403, a genome-scale metabolic model of uncultured Ruminococcus sp ERR1022403, version 2.01: 10 reactions and 14 genes.

1. 3,4-Dihydroxy-2-butanone-4-phosphate synthase, EC 4.1.99.12
   D-ribulose 5-phosphate(2-) => 3,4-dihydroxy-2-butanone 4-phosphate + Formate + H+  (cytosol)
   Genes: uncultured_Ruminococcus_sp_ERR1022403.RAST.CDS.1182

2. riboflavin synthase, EC 2.5.1.9
   4-(1-D-Ribitylamino)-5-aminouracil + 3,4-dihydroxy-2-butanone 4-phosphate => 6,7-Dimethyl-8-(1-D-ribityl)lumazine + 2 H2O + phosphate  (cytosol)
   Genes: uncultured_Ruminococcus_sp_ERR1022403.RAST.CDS.2289

3. riboflavin synthase, EC 2.5.1.9
   2 6,7-Dimethyl-8-(1-D-ribityl)lumazine => 4-(1-D-Ribitylamino)-5-aminouracil + Riboflavin  (cytosol)
   Genes: uncultured_Ruminococcus_sp_ERR1022403.RAST.CDS.2288

4. Riboflavin Kinase, EC 2.7.1.26
   ATP + Riboflavin => ADP + FMN + H+  (cytosol)
   Genes: uncultured_Ruminococcus_sp_ERR1022403.RAST.CDS.3053 or uncultured_Ruminococcus_sp_ERR1022403.RAST.CDS.4077

5. FMN Adenylyltransferase, EC 2.7.7.2
   ATP + FMN + H+ => FAD + Diphosphate  (cytosol)
   Genes: uncultured_Ruminococcus_sp_ERR1022403.RAST.CDS.3053 or uncultured_Ruminococcus_sp_ERR1022403.RAST.CDS.4077

6. GTP cyclohydrolase II, EC 3.5.4.25
   GTP + 3 H2O => 2,5-Diamino-6-hydroxy-4-(5-phosphoribosylamino)-pyrimidine + Formate + 2 H+ + Diphosphate  (cytosol)
   Genes: uncultured_Ruminococcus_sp_ERR1022403.RAST.CDS.1182

7. diaminohydroxyphosphoribosylaminopyrimidine deaminase, EC 3.5.4.26
   2,5-Diamino-6-hydroxy-4-(5-phosphoribosylamino)-pyrimidine + H2O + H+ => 5-Amino-6-(5-phosphoribosylamino)uracil + Ammonium  (cytosol)
   Genes: uncultured_Ruminococcus_sp_ERR1022403.RAST.CDS.2287

8. 5-amino-6-(5-phosphoribosylamino)uracil reductase, EC 1.1.1.193
   5-Amino-6-(5-phosphoribosylamino)uracil + H+ + NADPH => 5-Amino-6-(5-phosphoribitylamino)uracil + NADP+  (cytosol)
   Genes: uncultured_Ruminococcus_sp_ERR1022403.RAST.CDS.2287

9. GTP diphosphokinase, EC 2.7.6.5
   ATP + GTP => AMP + Guanosine 3-diphosphate 5-triphosphate + H+  (cytosol)
   Genes: (uncultured_Ruminococcus_sp_ERR1022403.RAST.CDS.3712 or uncultured_Ruminococcus_sp_ERR1022403.RAST.CDS.2748) or (uncultured_Ruminococcus_sp_ERR1022403.RAST.CDS.1460 or uncultured_Ruminococcus_sp_ERR1022403.RAST.CDS.522 or uncultured_Ruminococcus_sp_ERR1022403.RAST.CDS.1490 or uncultured_Ruminococcus_sp_ERR1022403.RAST.CDS.1055)

10. 5-Nucleotidase (dTMP), EC 3.1.3.35, 3.1.3.5, 3.1.3.89
   H2O + NMN => phosphate + N-Ribosylnicotinamide  (cytosol)
   Genes: uncultured_Ruminococcus_sp_ERR1022403.RAST.CDS.4572 or uncultured_Ruminococcus_sp_ERR1022403.RAST.CDS.1668

Subsystem: Vitamin B2 metabolism